N(7)-methylguanine-tRNA biosynthesis in Schaalia georgiae F0490

Class: tRNA modification. Proteins placed by automatic annotation (unreviewed entries).

Member: tRNA (guanine(46)-N(7))-methyltransferase (EC 2.1.1.33). Genes: trmB (HMPREF1317_2135, J1HNP6)
  guanosine(46) in tRNA + S-adenosyl-L-methionine = N(7)-methylguanosine(46) in tRNA + S-adenosyl-L-homocysteine [RHEA:42708]
